# D-Amino acid metabolism - Anopheles stephensi (Asian malaria mosquito)
KEGG pathway aste00470
Organism: Anopheles stephensi (Asian malaria mosquito) (Eukaryotes > Animals > Insects > Diptera)
Projected from a reference pathway through KEGG orthologs, so not all of it need apply to this organism.
Class: Metabolism > Metabolism of other amino acids

Reactions:
* cis-4-Hydroxy-D-proline => 1-Pyrroline-4-hydroxy-2-carboxylate. cis-4-Hydroxy-D-proline + Oxygen <=> 1-Pyrroline-4-hydroxy-2-carboxylate + Hydrogen peroxide (R04221, EC 1.4.3.3). Catalysed by D-amino-acid oxidase: 118505292, 118517184, Daao2 (118517591).
* D-Ornithine => 5-Amino-2-oxopentanoic acid. D-Ornithine + H2O + Oxygen <=> 5-Amino-2-oxopentanoic acid + Ammonia + Hydrogen peroxide (R02457, EC 1.4.3.3). Catalysed by D-amino-acid oxidase: 118505292, 118517184, Daao2.
* D-Arginine => 5-Guanidino-2-oxopentanoate. D-Arginine + H2O + Oxygen <=> 5-Guanidino-2-oxopentanoate + Ammonia + Hydrogen peroxide (R02923, EC 1.4.3.3). Catalysed by D-amino-acid oxidase: 118505292, 118517184, Daao2.
* D-Aspartate => Oxaloacetate. D-Aspartate + H2O + Oxygen <=> Oxaloacetate + Ammonia + Hydrogen peroxide (R00359, EC 1.4.3.1). Catalysed by D-aspartate oxidase: Daao1 (118509731).
* D-Glutamine => D-Glutamate. D-Glutamine + H2O <=> D-Glutamate + Ammonia (R01579, EC 3.5.1.2). Catalysed by glutaminase: GLS (118504604).
* D-Proline => 1-Pyrroline-2-carboxylate. D-Proline + Oxygen <=> 1-Pyrroline-2-carboxylate + Hydrogen peroxide (R02894, EC 1.4.3.3). Catalysed by D-amino-acid oxidase: 118505292, 118517184, Daao2.
